Glutathione metabolism in Eurystomus gularis

Class: Sulfur metabolism. Proteins placed by automatic annotation (unreviewed entries).

Member: glutathione gamma-glutamate hydrolase (EC 3.4.19.13); gamma-glutamyltransferase (EC 2.3.2.2). Genes: Ggt1 (EURGUL_R08656, A0A7L4DIV3)
  glutathione + H2O = L-cysteinylglycine + L-glutamate [RHEA:28807]
  an N-terminal (5-L-glutamyl)-[peptide] + an alpha-amino acid = 5-L-glutamyl amino acid + an N-terminal L-alpha-aminoacyl-[peptide] [RHEA:23904]
  an S-substituted glutathione + H2O = an S-substituted L-cysteinylglycine + L-glutamate [RHEA:59468]
Member: glutathione gamma-glutamate hydrolase (EC 3.4.19.13); gamma-glutamyltransferase (EC 2.3.2.2); leukotriene-C4 hydrolase (EC 3.4.19.14). Genes: Ggt5 (EURGUL_R06031, A0A7L4DH09)
  an S-substituted glutathione + H2O = an S-substituted L-cysteinylglycine + L-glutamate [RHEA:59468]
  an N-terminal (5-L-glutamyl)-[peptide] + an alpha-amino acid = 5-L-glutamyl amino acid + an N-terminal L-alpha-aminoacyl-[peptide] [RHEA:23904]
  glutathione + H2O = L-cysteinylglycine + L-glutamate [RHEA:28807]
  leukotriene C4 + H2O = leukotriene D4 + L-glutamate [RHEA:31563]
  S-[(2E,6E,10E)-geranylgeranyl]-L-glutathione + H2O = S-[(2E,6E,10E)-geranylgeranyl]-L-cysteinylglycine + L-glutamate [RHEA:65120]
